Glycerol degradation via glycerol kinase pathway in Flavisolibacter ginsengisoli DSM 18119

Class: Polyol metabolism. Proteins placed by automatic annotation (unreviewed entries).

Sub-pathway: sn-glycerol 3-phosphate from glycerol
Step 1 of 1: glycerol kinase (EC 2.7.1.30). Genes: glpK (SAMN02745131_01212, A0A1M4WT08)
  glycerol + ATP = sn-glycerol 3-phosphate + ADP + H(+) [RHEA:21644]
